Novobiocin biosynthesis - Roseburia rectibacter
KEGG pathway rrk00401
Organism: Roseburia rectibacter (Prokaryotes > Bacteria > Clostridia > Roseburia)
Derived from the reference map by orthology, which does not show that the pathway is active here.
Class: Metabolism > Biosynthesis of other secondary metabolites

## Reactions
  L-Tyrosine <=> 3-(4-Hydroxyphenyl)pyruvate. L-Tyrosine + 2-Oxoglutarate <=> 3-(4-Hydroxyphenyl)pyruvate + L-Glutamate (R00734, EC 2.6.1.1, 2.6.1.9). Catalysed by histidinol-phosphate aminotransferase: hisC (H8S51_006250); aspartate aminotransferase: H8S51_006245.
  Prephenate => 3-(4-Hydroxyphenyl)pyruvate. Prephenate + NAD+ <=> 3-(4-Hydroxyphenyl)pyruvate + CO2 + NADH + H+ (R01728, EC 1.3.1.12). Catalysed by prephenate dehydrogenase: H8S51_009820.
